Glycosylphosphatidylinositol-anchor biosynthesis in Cimex lectularius

Class: Glycolipid biosynthesis. Proteins placed by automatic annotation (unreviewed entries).

Other members. Genes: LOC106661501 (A0A8I6R7B3), LOC106661632 (A0A8I6RBB1), LOC106663512 (A0A8I6RD04), LOC106663509 (A0A8I6RD49), LOC106663506 (A0A8I6RFH3), LOC106662871 (A0A8I6RGA4), LOC106665552 (A0A8I6RPK1), LOC106666487 (A0A8I6RPK5), LOC106666727 (A0A8I6RQ88), 106666510 (A0A8I6RT86), LOC106666687 (A0A8I6RTR2), 106668183 (A0A8I6RXX4), LOC106669990 (A0A8I6S3P1), LOC106670612 (A0A8I6S3T4), LOC112126101 (A0A8I6SC75), LOC112126231 (A0A8I6SC82), LOC106670526 (A0A8I6SS40), LOC112126107 (A0A8I6SVC3), LOC106661872 (A0A8I6TD76), LOC106662548 (A0A8I6TDU6), 106669922 (A0A8I6TGD6), 106666278 (A0A8I6TGZ9), LOC106672648 (A0A8I6TKC7)
